Lysine metabolism in Pseudomonas massiliensis DSM 29075
Subsystem of AGORA2 Pseudomonas massiliensis DSM 29075, a genome-scale metabolic model of Pseudomonas massiliensis DSM 29075, version 2.01. It holds 14 reactions and 14 genes.
Reactions are grouped by the subsystem they have in other AGORA2 strains.

- L-Aspartate 4-semialdehyde + Pyruvate => 2,3-Dihydrodipicolinate + 2 Water + proton in the cytoplasm. dihydrodipicolinate synthase (EC 4.3.3.7), encoded by BN1188_RS13880 or BN1188_RS20810 or BN1188_RS03170. MetaNetX MNXR1557.
- 2,3-Dihydrodipicolinate + proton + Nicotinamide adenine dinucleotide phosphate - reduced => Nicotinamide adenine dinucleotide phosphate + 2,3,4,5-Tetrahydrodipicolinate in the cytoplasm. dihydrodipicolinate reductase (NADPH) (EC 1.3.1.26), encoded by BN1188_RS01225. MetaNetX MNXR1556.
- Nicotinamide adenine dinucleotide + 2,3,4,5-Tetrahydrodipicolinate <=> 2,3-Dihydrodipicolinate + proton + Nicotinamide adenine dinucleotide - reduced in the cytoplasm. 2,3,4,5-Tetrahydrodipicolinate:NAD+ oxidoreductase, encoded by BN1188_RS01225.
- Water + Succinyl-CoA + 2,3,4,5-Tetrahydrodipicolinate => Coenzyme A + N-Succinyl-2-L-amino-6-oxoheptanedioate in the cytoplasm. tetrahydrodipicolinate succinylase (EC 2.3.1.117), encoded by BN1188_RS09445. MetaNetX MNXR5036.
- 2-Oxoglutarate + N-Succinyl-LL-2,6-diaminoheptanedioate <=> L-glutamate + N-Succinyl-2-L-amino-6-oxoheptanedioate in the cytoplasm. succinyldiaminopimelate transaminase (EC 2.6.1.17), encoded by BN1188_RS09425. MetaNetX MNXR32377.
- 5-Aminopentanoate + 2-Oxoglutarate <=> L-glutamate + 5-Oxopentanoate in the cytoplasm. 5-aminopentanoate:2-oxoglutarate aminotransferase (EC 2.6.1.48), encoded by BN1188_RS01600. MetaNetX MNXR30727.
- L-2-Amino-6-oxopimelate => Water + proton + 2,3,4,5-Tetrahydrodipicolinate in the cytoplasm. L-2-Amino-6-oxopimelate conversion to 2,3,4,5-Tetrahydrodipicolinate (spontaneous), no gene assigned. MetaNetX MNXR15641.
- L-pipecolic acid + O2 => Hydrogen peroxide + proton + 1-piperideine-6-carboxylate in the cytoplasm. L-pipecolate oxidase (1.5.3.7), encoded by BN1188_RS05055. MetaNetX MNXR3261.
- Water + N-Succinyl-LL-2,6-diaminoheptanedioate => LL-2,6-Diaminoheptanedioate + Succinate in the cytoplasm. succinyl-diaminopimelate desuccinylase (EC 3.5.1.18), encoded by BN1188_RS09470. MetaNetX MNXR4792.
- LL-2,6-Diaminoheptanedioate <=> meso-2,6-Diaminoheptanedioate in the cytoplasm. diaminopimelate epimerase (EC 5.1.1.7), encoded by BN1188_RS04965. MetaNetX MNXR1432.
- meso-2,6-Diaminoheptanedioate + proton => Carbon dioxide + L-lysine in the cytoplasm. diaminopimelate decarboxylase (EC 4.1.1.20), encoded by BN1188_RS04960. MetaNetX MNXR1430.
- L-lysine + O2 => 5-Aminopentanamide + Carbon dioxide + Water in the cytoplasm. L-Lysine:oxygen 2-oxidoreductase (decarboxylating), encoded by BN1188_RS03050. MetaNetX MNXR3347.
- 5-Aminopentanamide + Water => 5-Aminopentanoate + Ammonium in the cytoplasm. 5-Aminopentanamide amidohydrolase (EC 3.5.1.30), encoded by BN1188_RS03045. MetaNetX MNXR93751.
- L-lysine <=> (3S)-3,6-Diaminohexanoate in the cytoplasm. Lysine 2,3-aminomutase (EC 5.4.3.2), encoded by BN1188_RS18430. MetaNetX MNXR3345.

Genes: BN1188_RS03045, BN1188_RS01600, BN1188_RS04960, BN1188_RS04965, BN1188_RS01225, BN1188_RS13880, BN1188_RS20810, BN1188_RS03170, BN1188_RS05055, BN1188_RS03050, BN1188_RS18430, BN1188_RS09470, BN1188_RS09425, BN1188_RS09445